AGORA2 Eggerthella lenta Valencia: Terpenoid backbone biosynthesis
Organism: Eggerthella lenta Valencia
17 reactions and 22 genes.

reaction | equation | compartment | EC | gene rule | PMID
1-deoxy-D-xylulose 5-phosphate synthase | Glyceraldehyde 3-phosphate + H+ + Pyruvate => CO2 + 1-deoxy-D-xylulose 5-phosphate | cytosol | 4.1.3.37 | Eggerthella_lenta_Valencia.CDS.2171_CDS or Eggerthella_lenta_Valencia.CDS.2171 | -
1-deoxy-D-xylulose reductoisomerase, reversible | 1-deoxy-D-xylulose 5-phosphate + H+ + NADPH <=> 2-C-methyl-D-erythritol 4-phosphate + NADP+ | cytosol | 1.1.1.267 | Eggerthella_lenta_Valencia.CDS.2350 or Eggerthella_lenta_Valencia.CDS.2350_CDS | -
2-C-methyl-D-erythritol 4-phosphate cytidylyltransferase | 2-C-methyl-D-erythritol 4-phosphate + CTP + H+ => 4-(cytidine 5-diphospho)-2-C-methyl-D-erythritol + Diphosphate | cytosol | 2.7.7.60 | Eggerthella_lenta_Valencia.CDS.2741_CDS or Eggerthella_lenta_Valencia.CDS.341_CDS or Eggerthella_lenta_Valencia.CDS.341 or Eggerthella_lenta_Valencia.CDS.2741 | -
4-(cytidine 5-diphospho)-2-C-methyl-D-erythritol kinase | 4-(cytidine 5-diphospho)-2-C-methyl-D-erythritol + ATP => 2-phospho-4-(cytidine 5-diphospho)-2-C-methyl-D-erythritol + ADP + H+ | cytosol | 2.7.1.148 | Eggerthella_lenta_Valencia.CDS.1052_CDS or Eggerthella_lenta_Valencia.CDS.1052 | -
2-C-methyl-D-erythritol 2,4-cyclodiphosphate synthase | 2-phospho-4-(cytidine 5-diphospho)-2-C-methyl-D-erythritol => 2-C-methyl-D-erythritol 2,4-cyclodiphosphate + CMP | cytosol | 4.6.1.12 | Eggerthella_lenta_Valencia.CDS.343 or Eggerthella_lenta_Valencia.CDS.343_CDS | -
2C-methyl-D-erythritol 2,4 cyclodiphosphate dehydratase | 2-C-methyl-D-erythritol 2,4-cyclodiphosphate + NADH => 1-hydroxy-2-methyl-2-(E)-butenyl 4-diphosphate + H2O + NAD+ | cytosol | 1.17.7.1 | Eggerthella_lenta_Valencia.CDS.2356 or Eggerthella_lenta_Valencia.CDS.2356_CDS | -
1-hydroxy-2-methyl-2-(E)-butenyl 4-diphosphate reductase (dmpp) | 1-hydroxy-2-methyl-2-(E)-butenyl 4-diphosphate + H+ + NADH => Dimethylallyl diphosphate + H2O + NAD+ | cytosol | 1.17.1.2 | Eggerthella_lenta_Valencia.CDS.174 or Eggerthella_lenta_Valencia.CDS.174_CDS | -
4-hydroxy-3-methylbut-2-enyl diphosphate reductase (NADP), reversible | 1-hydroxy-2-methyl-2-(E)-butenyl 4-diphosphate + H+ + NADPH <=> Dimethylallyl diphosphate + H2O + NADP+ | cytosol | 1.17.1.2 | Eggerthella_lenta_Valencia.CDS.174 or Eggerthella_lenta_Valencia.CDS.174_CDS | -
dimethylallyl-diphosphate:leachianone-G 2-dimethylallyltransferase | Dimethylallyl diphosphate + Leachianone G <=> Diphosphate + Sophoraflavanone G | cytosol | - | Eggerthella_lenta_Valencia.CDS.1779_CDS or Eggerthella_lenta_Valencia.CDS.1779 | -
dimethylallyl-diphosphate:naringenin 8-dimethylallyltransferase | Dimethylallyl diphosphate + Naringenin <=> Flavaprenin + Diphosphate | cytosol | - | Eggerthella_lenta_Valencia.CDS.1759_CDS or Eggerthella_lenta_Valencia.CDS.1759 | -
1-hydroxy-2-methyl-2-(E)-butenyl 4-diphosphate reductase (ipdp) | 1-hydroxy-2-methyl-2-(E)-butenyl 4-diphosphate + H+ + NADH => H2O + Isopentenyl diphosphate + NAD+ | cytosol | 1.17.1.2 | Eggerthella_lenta_Valencia.CDS.174_CDS or Eggerthella_lenta_Valencia.CDS.174 | -
geranylgeranyltranstransferase | 2-trans,6-trans,10-trans-geranylgeranyl diphosphate(3-) + Isopentenyl diphosphate => all-trans-Pentaprenyl diphosphate + Diphosphate | cytosol | 2.5.1.81 | Eggerthella_lenta_Valencia.CDS.2546_CDS or Eggerthella_lenta_Valencia.CDS.2546 | -
trans-pentaprenyltranstransferase | Isopentenyl diphosphate + all-trans-Pentaprenyl diphosphate => all-trans-Hexaprenyl diphosphate + Diphosphate | cytosol | 2.5.1.90 | Eggerthella_lenta_Valencia.CDS.2546_CDS or Eggerthella_lenta_Valencia.CDS.2546 | -
trans-hexaprenyltranstransferase | all-trans-Hexaprenyl diphosphate + Isopentenyl diphosphate => all-trans-Heptaprenyl diphosphate + Diphosphate | cytosol | 2.5.1.30 | unknown gene and (Eggerthella_lenta_Valencia.CDS.2546_CDS or Eggerthella_lenta_Valencia.CDS.2546) | -
all-trans-Heptaprenyltransferase | all-trans-Heptaprenyl diphosphate + Isopentenyl diphosphate => all-trans-Octaprenyl diphosphate + Diphosphate | cytosol | 2.5.1.90 | - | -
prenyl transferase | Farnesyl diphosphate + 4 Isopentenyl diphosphate => all-trans-Heptaprenyl diphosphate + 4 Diphosphate | cytosol | 2.5.1.30 | - | -
isopentenyl-diphosphateNAD(P)+ oxidoreductase | 1-hydroxy-2-methyl-2-(E)-butenyl 4-diphosphate + H+ + NADPH => H2O + Isopentenyl diphosphate + NADP+ | cytosol | 1.17.1.2 | Eggerthella_lenta_Valencia.CDS.174 or Eggerthella_lenta_Valencia.CDS.174_CDS | -

Genes: Eggerthella_lenta_Valencia.CDS.1052_CDS, Eggerthella_lenta_Valencia.CDS.1052, Eggerthella_lenta_Valencia.CDS.174, Eggerthella_lenta_Valencia.CDS.174_CDS, Eggerthella_lenta_Valencia.CDS.2350, Eggerthella_lenta_Valencia.CDS.2350_CDS, Eggerthella_lenta_Valencia.CDS.2171_CDS, Eggerthella_lenta_Valencia.CDS.2171, Eggerthella_lenta_Valencia.CDS.2546_CDS, Eggerthella_lenta_Valencia.CDS.2546, Eggerthella_lenta_Valencia.CDS.1779_CDS, Eggerthella_lenta_Valencia.CDS.1779, Eggerthella_lenta_Valencia.CDS.2356, Eggerthella_lenta_Valencia.CDS.2356_CDS, Eggerthella_lenta_Valencia.CDS.343, Eggerthella_lenta_Valencia.CDS.343_CDS, Eggerthella_lenta_Valencia.CDS.2741_CDS, Eggerthella_lenta_Valencia.CDS.341_CDS, Eggerthella_lenta_Valencia.CDS.341, Eggerthella_lenta_Valencia.CDS.2741, Eggerthella_lenta_Valencia.CDS.1759_CDS, Eggerthella_lenta_Valencia.CDS.1759